Organism: Nocardioides euryhalodurans. Proteins placed by automatic annotation (unreviewed entries).

Sub-pathway: AMP from IMP
Step 1 of 2: adenylosuccinate synthase (EC 6.3.4.4). Genes: purA (EXE57_13915, A0A4P7GM60)
  IMP + L-aspartate + GTP = N(6)-(1,2-dicarboxyethyl)-AMP + GDP + phosphate + 2 H(+) [RHEA:15753]
Step 2 of 2: adenylosuccinate lyase (EC 4.3.2.2). Genes: EXE57_13950 (A0A4P7GN77)
  (2S)-2-[5-amino-1-(5-phospho-beta-D-ribosyl)imidazole-4-carboxamido]succinate = 5-amino-1-(5-phospho-beta-D-ribosyl)imidazole-4-carboxamide + fumarate [RHEA:23920]
  N(6)-(1,2-dicarboxyethyl)-AMP = fumarate + AMP [RHEA:16853]

Pathway: AMP biosynthesis via de novo pathway (purine metabolism) in Nocardioides euryhalodurans.
